One subsystem of EMBL GEMs bacterium A37T11, a genome-scale metabolic model of bacterium A37T11: 42 reactions and 20 genes.
The model file names no subsystems; reactions are grouped by the subsystem or pathway that their identifiers have in BiGG, VMH, KEGG or MetaCyc, so a group may be only a fragment of its pathway.

1. Acetaldehyde reversible transport
   Acetaldehyde [extracellular space] <=> Acetaldehyde [cytosol]
   Genes: none (spontaneous)

2. 2 oxoglutarate reversible transport via symport
   2-Oxoglutarate [extracellular space] + H+ [extracellular space] <=> 2-Oxoglutarate [cytosol] + H+ [cytosol]
   Genes: WP_092391358.1

3. L arganine reversible transport via proton symport
   L-Arginine [extracellular space] + H+ [extracellular space] => L-Arginine [cytosol] + H+ [cytosol]
   Genes: WP_092391454.1

4. ARGtiDF
   L-Arginine [extracellular space] <=> L-Arginine [cytosol]
   Genes: WP_092391454.1

5. Aspartate transport via proton symport (2 H)
   L-Aspartate [extracellular space] + 2 H+ [extracellular space] => L-Aspartate [cytosol] + 2 H+ [cytosol]
   Genes: WP_092390860.1

6. Butyrate transport via proton symport, reversible
   Butyrate (n-C4:0) [extracellular space] + H+ [extracellular space] <=> Butyrate (n-C4:0) [cytosol] + H+ [cytosol]

7. Benzoate transport (diffusion)
   Benzoate [extracellular space] <=> Benzoate [cytosol]
   Genes: none (spontaneous)

8. Choline transport via proton symport
   Choline [extracellular space] + H+ [extracellular space] <=> Choline [cytosol] + H+ [cytosol]

9. CO2 transporter via diffusion
   CO2 [extracellular space] <=> CO2 [cytosol]
   Genes: none (spontaneous)

10. Deoxyadenosine transport in via proton symport
   Deoxyadenosine [extracellular space] + H+ [extracellular space] => Deoxyadenosine [cytosol] + H+ [cytosol]
   Genes: WP_092392576.1

11. Deoxycytidine transport in via proton symport
   Deoxycytidine [extracellular space] + H+ [extracellular space] => Deoxycytidine [cytosol] + H+ [cytosol]
   Genes: WP_092392576.1

12. Deoxyuridine transport in via proton symport
   Deoxyuridine [extracellular space] + H+ [extracellular space] => Deoxyuridine [cytosol] + H+ [cytosol]
   Genes: WP_092392576.1

13. Ethanolamine transport via diffusion  extracellular
   Ethanolamine [extracellular space] <=> Ethanolamine [cytosol]

14. Formate transport via diffusion
   Formate [extracellular space] <=> Formate [cytosol]

15. L-fucose transport via proton symport
   L-Fucose [extracellular space] + H+ [extracellular space] <=> L-Fucose [cytosol] + H+ [cytosol]
   Genes: WP_092389984.1

16. Fumarate transport via proton symport (2 H)
   Fumarate [extracellular space] + 2 H+ [extracellular space] => Fumarate [cytosol] + 2 H+ [cytosol]
   Genes: WP_092390860.1

17. D-glucose transport in via proton symport
   D-Glucose [extracellular space] + H+ [extracellular space] => D-Glucose [cytosol] + H+ [cytosol]
   Genes: WP_092392011.1

18. Glyceraldehyde facilitated diffusion
   D-Glyceraldehyde [extracellular space] <=> D-Glyceraldehyde [cytosol]
   Genes: WP_092389014.1

19. Glycolate transport via proton symport, reversible
   Glycolate [extracellular space] + H+ [extracellular space] <=> Glycolate [cytosol] + H+ [cytosol]

20. Glycerol transport via channel
   Glycerol [cytosol] <=> Glycerol [extracellular space]
   Genes: WP_092389014.1

21. Guanine transport
   Guanine [extracellular space] <=> Guanine [cytosol]

22. H2O transport via diffusion
   H2O [extracellular space] <=> H2O [cytosol]
   Genes: WP_092389369.1 (can also be spontaneous)

23. H2St
   Hydrogen sulfide [extracellular space] <=> Hydrogen sulfide [cytosol]
   Genes: none (spontaneous)

24. L-idonate transport via proton symport, reversible, EC 3.6.3
   H+ [extracellular space] + L-Idonate [extracellular space] <=> H+ [cytosol] + L-Idonate [cytosol]
   Genes: WP_092392765.1

25. Lactose transport via proton symport
   H+ [extracellular space] + Lactose [extracellular space] <=> H+ [cytosol] + Lactose [cytosol]

26. LYStiDF
   L-Lysine [extracellular space] <=> L-Lysine [cytosol]
   Genes: WP_092391454.1

27. Malate transport via proton symport (2 H)
   2 H+ [extracellular space] + L-Malate [extracellular space] => 2 H+ [cytosol] + L-Malate [cytosol]
   Genes: WP_092390860.1

28. Methanol diffusion
   Methanol [extracellular space] <=> Methanol [cytosol]

29. Sodium proton antiporter  HNA is 11
   Sodium [cytosol] + H+ [extracellular space] => H+ [cytosol] + Sodium [extracellular space]
   Genes: WP_092390429.1 or WP_092391363.1 or WP_092391468.1 or WP_092391873.1

30. Ammonia reversible transport
   Ammonium [extracellular space] <=> Ammonium [cytosol]
   Genes: WP_092390250.1 or WP_092391800.1 (can also be spontaneous)

31. O2 transport  diffusion
   O2 [extracellular space] <=> O2 [cytosol]
   Genes: none (spontaneous)

32. Phosphate reversible transport via symport
   H+ [extracellular space] + Phosphate [extracellular space] <=> H+ [cytosol] + Phosphate [cytosol]
   Genes: WP_092391558.1

33. Pantothenate sodium symporter
   Sodium [extracellular space] + (R)-Pantothenate [extracellular space] <=> Sodium [cytosol] + (R)-Pantothenate [cytosol]
   Genes: WP_092392962.1

34. L proline reversible transport via proton symport
   H+ [extracellular space] + L-Proline [extracellular space] <=> H+ [cytosol] + L-Proline [cytosol]
   Genes: WP_092388420.1 or WP_092391358.1

35. Na+/Proline-L symporter
   Sodium [extracellular space] + L-Proline [extracellular space] => Sodium [cytosol] + L-Proline [cytosol]
   Genes: WP_092388420.1

36. Pyridoxine transport via diffusion
   Pyridoxine [extracellular space] <=> Pyridoxine [cytosol]

37. Spermidine transport out via proton antiport
   Spermidine [cytosol] + H+ [extracellular space] => H+ [cytosol] + Spermidine [extracellular space]
   Genes: WP_092392333.1

38. Succinate transport via proton symport (2 H)
   2 H+ [extracellular space] + Succinate [extracellular space] => 2 H+ [cytosol] + Succinate [cytosol]
   Genes: WP_092390860.1

39. Urea transport via facilitate diffusion
   Urea [extracellular space] <=> Urea [cytosol]
   Genes: WP_092389014.1

40. Uridine transport in via proton symport
   H+ [extracellular space] + Uridine [extracellular space] => H+ [cytosol] + Uridine [cytosol]
   Genes: WP_092392576.1

41. Ornithine transport via diffusion
   Ornithine [extracellular space] <=> Ornithine [cytosol]
   Genes: WP_092391454.1

42. Putrescine/ornithine antiporter
   Ornithine [cytosol] + Putrescine [extracellular space] <=> Putrescine [cytosol] + Ornithine [extracellular space]
   Genes: WP_092393848.1

Genes: WP_092391358.1, WP_092391454.1, WP_092390860.1, WP_092392576.1, WP_092389984.1, WP_092392011.1, WP_092389014.1, WP_092389369.1, WP_092392765.1, WP_092390429.1, WP_092391363.1, WP_092391468.1, WP_092391873.1, WP_092390250.1, WP_092391800.1, WP_092391558.1, WP_092392962.1, WP_092388420.1, WP_092393848.1, WP_092392333.1

Subsystem: Transport, extracellular